Pathway: Thiamine metabolism - Pseudomonas anuradhapurensis
KEGG pathway panh00730
Organism: Pseudomonas anuradhapurensis (Prokaryotes > Bacteria > other Gammaproteobacteria > Pseudomonas)
The steps and any description are KEGG's general ones. This genome's genes are matched to them by orthology.
Class: Metabolism > Metabolism of cofactors and vitamins

Thiamine biosynthesis, prokaryotes, AIR (+ DXP/glycine) => TMP/TPP (module M00895, partly present)
Step 1: Sulfur-carrier protein => Adenylyl-[sulfur-carrier protein]. Reaction R07459. No gene is listed for this step.
Step 2: Adenylyl-[sulfur-carrier protein] => Thiocarboxy-[sulfur-carrier protein]. [Enzyme]-S-sulfanylcysteine + Adenylyl-[sulfur-carrier protein] + Reduced acceptor <=> AMP + Thiocarboxy-[sulfur-carrier protein] + [Enzyme]-cysteine + Acceptor (R07461, EC 2.8.1.4). Catalysed by tRNA uracil 4-sulfurtransferase: thiI (HU763_022670).
Step 3: New starting compound: Glycine => Iminoglycine. Glycine + Oxygen <=> Iminoglycine + Hydrogen peroxide (R07463, EC 1.4.3.19). Catalysed by glycine oxidase: thiO (HU763_003240).
Step 4: 1-Deoxy-D-xylulose 5-phosphate + Iminoglycine + Thiocarboxy-[sulfur-carrier protein] => 2-[(2R,5Z)-2-Carboxy-4-methylthiazol-5(2H)-ylidene]ethyl phosphate. 1-Deoxy-D-xylulose 5-phosphate + Iminoglycine + Thiocarboxy-[sulfur-carrier protein] <=> 2-[(2R,5Z)-2-Carboxy-4-methylthiazol-5(2H)-ylidene]ethyl phosphate + Sulfur-carrier protein + 2 H2O (R10247, EC 2.8.1.10). Catalysed by thiazole synthase: HU763_023045.
Step 5: 2-[(2R,5Z)-2-Carboxy-4-methylthiazol-5(2H)-ylidene]ethyl phosphate => 2-(2-Carboxy-4-methylthiazol-5-yl)ethyl phosphate. Reaction R09977. No gene is listed for this step.
Step 6: New starting compound: Aminoimidazole ribotide => 4-Amino-2-methyl-5-(phosphooxymethyl)pyrimidine. Aminoimidazole ribotide + S-Adenosyl-L-methionine <=> 4-Amino-2-methyl-5-(phosphooxymethyl)pyrimidine + 5'-Deoxyadenosine + L-Methionine + Formate + CO (R03472, EC 4.1.99.17). Catalysed by phosphomethylpyrimidine synthase: thiC (HU763_022060).
Step 7: 4-Amino-2-methyl-5-(phosphooxymethyl)pyrimidine => 4-Amino-5-hydroxymethyl-2-methylpyrimidine diphosphate. ATP + 4-Amino-2-methyl-5-(phosphooxymethyl)pyrimidine <=> ADP + 4-Amino-5-hydroxymethyl-2-methylpyrimidine diphosphate (R04509, EC 2.7.4.7). Catalysed by hydroxymethylpyrimidine/phosphomethylpyrimidine kinase: HU763_021385.
Step 8: 4-Amino-5-hydroxymethyl-2-methylpyrimidine diphosphate + 2-(2-Carboxy-4-methylthiazol-5-yl)ethyl phosphate => Thiamin monophosphate. 4-Amino-5-hydroxymethyl-2-methylpyrimidine diphosphate + 2-(2-Carboxy-4-methylthiazol-5-yl)ethyl phosphate <=> Thiamin monophosphate + Diphosphate + CO2 (R10712, EC 2.5.1.3). Catalysed by thiamine-phosphate pyrophosphorylase: thiE (HU763_021390).
Step 9: Thiamin monophosphate => Thiamin diphosphate. ATP + Thiamin monophosphate <=> ADP + Thiamin diphosphate (R00617, EC 2.7.4.16). Catalysed by thiamine-monophosphate kinase: thiL (HU763_002760).

Thiamine salvage pathway, HMP/HET => TMP (module M00899, partly present)
Step 1: 5-(2-Hydroxyethyl)-4-methylthiazole => 4-Methyl-5-(2-phosphooxyethyl)thiazole. Reaction R04448. No gene is listed for this step.
Step 2: New starting compound: 4-Amino-5-hydroxymethyl-2-methylpyrimidine => 4-Amino-2-methyl-5-(phosphooxymethyl)pyrimidine. ATP + 4-Amino-5-hydroxymethyl-2-methylpyrimidine <=> ADP + 4-Amino-2-methyl-5-(phosphooxymethyl)pyrimidine (R03471, EC 2.7.1.49). Catalysed by hydroxymethylpyrimidine/phosphomethylpyrimidine kinase: HU763_021385.
Step 3: 4-Amino-2-methyl-5-(phosphooxymethyl)pyrimidine => 4-Amino-5-hydroxymethyl-2-methylpyrimidine diphosphate. Reaction R04509 (HU763_021385), as in step 7 of module M00895.
Step 4: 4-Amino-5-hydroxymethyl-2-methylpyrimidine diphosphate + 4-Methyl-5-(2-phosphooxyethyl)thiazole => Thiamin monophosphate. 4-Amino-5-hydroxymethyl-2-methylpyrimidine diphosphate + 4-Methyl-5-(2-phosphooxyethyl)thiazole <=> Diphosphate + Thiamin monophosphate (R03223, EC 2.5.1.3). Catalysed by thiamine-phosphate pyrophosphorylase: thiE.

Further reactions
  Thiamin monophosphate => Thiamine. Thiamin monophosphate + H2O <=> Thiamine + Orthophosphate (R02135, EC 3.1.3.100). Catalysed by ribosome biogenesis GTPase / thiamine phosphate phosphatase: rsgA (HU763_021965).
  Thiamin diphosphate => Thiamin monophosphate. Thiamin diphosphate + H2O <=> Thiamin monophosphate + Orthophosphate (R00615, EC 3.6.1.-). Catalysed by ribosome biogenesis GTPase / thiamine phosphate phosphatase: rsgA.
  Thiamin diphosphate => Thiamin triphosphate. Thiamin diphosphate + ADP <=> Thiamin triphosphate + AMP (R11319, EC 2.7.4.3). Catalysed by adenylate kinase: adk (HU763_005665).
  D-Glyceraldehyde 3-phosphate + Pyruvate => 1-Deoxy-D-xylulose 5-phosphate. Pyruvate + D-Glyceraldehyde 3-phosphate <=> 1-Deoxy-D-xylulose 5-phosphate + CO2 (R05636, EC 2.2.1.7). Catalysed by 1-deoxy-D-xylulose-5-phosphate synthase: dxs (HU763_002785).
  [Enzyme]-cysteine + L-Cysteine => [Enzyme]-S-sulfanylcysteine. [Enzyme]-cysteine + L-Cysteine <=> [Enzyme]-S-sulfanylcysteine + L-Alanine (R07460, EC 2.8.1.7). Catalysed by cysteine desulfurase: HU763_004450, HU763_010145.
